Organism: Spirochaeta africana DSM 8902, genome GCF_000242595.2 (Spirochaetota); 2 of 9 orthologous groups of one pathway present.

- AarF, Probable protein kinase of UbiI (COG0661): SPIAF_RS05300 (WP_014455146.1, 569 aa)
- UbiG, 2-polyprenyl-6-hydroxyphenol methylase (COG2227; EC 2.1.1.222): SPIAF_RS08280 (WP_014455716.1, 573 aa), SPIAF_RS11400 (WP_014456316.1, 246 aa)
  a 3-(all-trans-polyprenyl)benzene-1,2-diol + S-adenosyl-L-methionine = a 2-methoxy-6-(all-trans-polyprenyl)phenol + S-adenosyl-L-homocysteine + H(+)
Not found in this genome: UbiC (COG3161), UbiA (COG0382), UbiD (COG0043), UbiX (COG0163), UbiH (COG0654), COQ7 (COG2941), COQ4 (COG5031)

Pathway or system: Ubiquinone biosynthesis.
